Regulon: HL.SW.v1.0.G025023 targets
Species: Humulus lupulus
Database: PlantRegMap
Method: promoter scan with the factor's binding motif, no further support

Genes with the motif in their promoter (1277):
HL.SW.v1.0.G039972, HL.SW.v1.0.G040078, HL.SW.v1.0.G012626, HL.SW.v1.0.G006159, HL.SW.v1.0.G007420, HL.SW.v1.0.G017383, HL.SW.v1.0.G014135, HL.SW.v1.0.G009173, HL.SW.v1.0.G012339, HL.SW.v1.0.G003588, HL.SW.v1.0.G009814, HL.SW.v1.0.G023858, HL.SW.v1.0.G029915, HL.SW.v1.0.G039797, HL.SW.v1.0.G027029, HL.SW.v1.0.G038703, HL.SW.v1.0.G009004, HL.SW.v1.0.G033840, HL.SW.v1.0.G002598, HL.SW.v1.0.G004761, HL.SW.v1.0.G011112, HL.SW.v1.0.G031344, HL.SW.v1.0.G034583, HL.SW.v1.0.G022384, HL.SW.v1.0.G028069,
HL.SW.v1.0.G022730, HL.SW.v1.0.G019734, HL.SW.v1.0.G021298, HL.SW.v1.0.G032481, HL.SW.v1.0.G017687, HL.SW.v1.0.G032450, HL.SW.v1.0.G035213, HL.SW.v1.0.G017658, HL.SW.v1.0.G029127, HL.SW.v1.0.G010779, HL.SW.v1.0.G014658, HL.SW.v1.0.G042420, HL.SW.v1.0.G040512, HL.SW.v1.0.G030470, HL.SW.v1.0.G010490, HL.SW.v1.0.G027762, HL.SW.v1.0.G013545, HL.SW.v1.0.G045054, HL.SW.v1.0.G010965, HL.SW.v1.0.G010640, HL.SW.v1.0.G035691, HL.SW.v1.0.G045387, HL.SW.v1.0.G036610, HL.SW.v1.0.G037485, HL.SW.v1.0.G024198,
HL.SW.v1.0.G028428, HL.SW.v1.0.G020312, HL.SW.v1.0.G037518, HL.SW.v1.0.G021544, HL.SW.v1.0.G038265, HL.SW.v1.0.G009626, HL.SW.v1.0.G002841, HL.SW.v1.0.G013350, HL.SW.v1.0.G034519, HL.SW.v1.0.G029369, HL.SW.v1.0.G001865, HL.SW.v1.0.G033226, HL.SW.v1.0.G005545, HL.SW.v1.0.G046664, HL.SW.v1.0.G009784, HL.SW.v1.0.G002353, HL.SW.v1.0.G020478, HL.SW.v1.0.G042646, HL.SW.v1.0.G003690, HL.SW.v1.0.G034173, HL.SW.v1.0.G013106, HL.SW.v1.0.G006856, HL.SW.v1.0.G039575, HL.SW.v1.0.G031694, HL.SW.v1.0.G005027,
HL.SW.v1.0.G038130, HL.SW.v1.0.G026267, HL.SW.v1.0.G031126, HL.SW.v1.0.G040158, HL.SW.v1.0.G029655, HL.SW.v1.0.G026587, HL.SW.v1.0.G013407, HL.SW.v1.0.G012330, HL.SW.v1.0.G005201, HL.SW.v1.0.G021842, HL.SW.v1.0.G009584, HL.SW.v1.0.G032586, HL.SW.v1.0.G029520, HL.SW.v1.0.G045841, HL.SW.v1.0.G013556, HL.SW.v1.0.G029973, HL.SW.v1.0.G010526, HL.SW.v1.0.G033662, HL.SW.v1.0.G039301, HL.SW.v1.0.G001089, HL.SW.v1.0.G019541, HL.SW.v1.0.G010448, HL.SW.v1.0.G028367, HL.SW.v1.0.G003763, HL.SW.v1.0.G040989,
HL.SW.v1.0.G024728, HL.SW.v1.0.G037345, HL.SW.v1.0.G036439, HL.SW.v1.0.G014472, HL.SW.v1.0.G028041, HL.SW.v1.0.G016193, HL.SW.v1.0.G024069, HL.SW.v1.0.G013642, HL.SW.v1.0.G019112, HL.SW.v1.0.G021461, HL.SW.v1.0.G042996, HL.SW.v1.0.G035751, HL.SW.v1.0.G026435, HL.SW.v1.0.G033008, HL.SW.v1.0.G016438, HL.SW.v1.0.G042744, HL.SW.v1.0.G022433, HL.SW.v1.0.G011762, HL.SW.v1.0.G029139, HL.SW.v1.0.G026210, HL.SW.v1.0.G018133, HL.SW.v1.0.G001504, HL.SW.v1.0.G017357, HL.SW.v1.0.G029445, HL.SW.v1.0.G010726,
HL.SW.v1.0.G016515, HL.SW.v1.0.G027213, HL.SW.v1.0.G031533, HL.SW.v1.0.G030461, HL.SW.v1.0.G044008, HL.SW.v1.0.G022071, HL.SW.v1.0.G038524, HL.SW.v1.0.G008689, HL.SW.v1.0.G034665, HL.SW.v1.0.G038335, HL.SW.v1.0.G003768, HL.SW.v1.0.G010148, HL.SW.v1.0.G045268, HL.SW.v1.0.G018250, HL.SW.v1.0.G024229, HL.SW.v1.0.G033358, HL.SW.v1.0.G011222, HL.SW.v1.0.G014408, HL.SW.v1.0.G034572, HL.SW.v1.0.G024102, HL.SW.v1.0.G006128, HL.SW.v1.0.G023535, HL.SW.v1.0.G023412, HL.SW.v1.0.G021355, HL.SW.v1.0.G029917,
HL.SW.v1.0.G019085, HL.SW.v1.0.G046482, HL.SW.v1.0.G040022, HL.SW.v1.0.G014528, HL.SW.v1.0.G007654, HL.SW.v1.0.G045619, HL.SW.v1.0.G045484, HL.SW.v1.0.G037772, HL.SW.v1.0.G006571, HL.SW.v1.0.G005643, HL.SW.v1.0.G009496, HL.SW.v1.0.G033983, HL.SW.v1.0.G013066, HL.SW.v1.0.G043743, HL.SW.v1.0.G013734, HL.SW.v1.0.G010128, HL.SW.v1.0.G011569, HL.SW.v1.0.G031898, HL.SW.v1.0.G044983, HL.SW.v1.0.G005621, HL.SW.v1.0.G041327, HL.SW.v1.0.G002065, HL.SW.v1.0.G001401, HL.SW.v1.0.G008024, HL.SW.v1.0.G033394,
HL.SW.v1.0.G045737, HL.SW.v1.0.G012510, HL.SW.v1.0.G038289, HL.SW.v1.0.G019717, HL.SW.v1.0.G033040, HL.SW.v1.0.G022607, HL.SW.v1.0.G017421, HL.SW.v1.0.G021579, HL.SW.v1.0.G022753, HL.SW.v1.0.G029488, HL.SW.v1.0.G014641, HL.SW.v1.0.G016449, HL.SW.v1.0.G033718, HL.SW.v1.0.G011437, HL.SW.v1.0.G029679, HL.SW.v1.0.G040364, HL.SW.v1.0.G042802, HL.SW.v1.0.G008951, HL.SW.v1.0.G026932, HL.SW.v1.0.G021954, HL.SW.v1.0.G038095, HL.SW.v1.0.G007962, HL.SW.v1.0.G040572, HL.SW.v1.0.G031568, HL.SW.v1.0.G045883,
HL.SW.v1.0.G029162, HL.SW.v1.0.G007073, HL.SW.v1.0.G000029, HL.SW.v1.0.G040518, HL.SW.v1.0.G045468, HL.SW.v1.0.G023015, HL.SW.v1.0.G040912, HL.SW.v1.0.G007918, HL.SW.v1.0.G046210, HL.SW.v1.0.G021274, HL.SW.v1.0.G026697, HL.SW.v1.0.G007730, HL.SW.v1.0.G040002, HL.SW.v1.0.G019934, HL.SW.v1.0.G004493, HL.SW.v1.0.G031397, HL.SW.v1.0.G011034, HL.SW.v1.0.G016932, HL.SW.v1.0.G021112, HL.SW.v1.0.G011874, HL.SW.v1.0.G040542, HL.SW.v1.0.G032491, HL.SW.v1.0.G008654, HL.SW.v1.0.G037641, HL.SW.v1.0.G016236,
HL.SW.v1.0.G019257, HL.SW.v1.0.G022139, HL.SW.v1.0.G040380, HL.SW.v1.0.G045989, HL.SW.v1.0.G002165, HL.SW.v1.0.G029666, HL.SW.v1.0.G040643, HL.SW.v1.0.G042056, HL.SW.v1.0.G028874, HL.SW.v1.0.G035994, HL.SW.v1.0.G023672, HL.SW.v1.0.G016848, HL.SW.v1.0.G000229, HL.SW.v1.0.G005307, HL.SW.v1.0.G018272, HL.SW.v1.0.G003381, HL.SW.v1.0.G018902, HL.SW.v1.0.G009053, HL.SW.v1.0.G022010, HL.SW.v1.0.G020310, HL.SW.v1.0.G025573, HL.SW.v1.0.G023740, HL.SW.v1.0.G032351, HL.SW.v1.0.G024977, HL.SW.v1.0.G013827,
HL.SW.v1.0.G037942, HL.SW.v1.0.G015916, HL.SW.v1.0.G013297, HL.SW.v1.0.G023432, HL.SW.v1.0.G043172, HL.SW.v1.0.G027288, HL.SW.v1.0.G002744, HL.SW.v1.0.G015296, HL.SW.v1.0.G002976, HL.SW.v1.0.G023835, HL.SW.v1.0.G029489, HL.SW.v1.0.G002966, HL.SW.v1.0.G031100, HL.SW.v1.0.G044468, HL.SW.v1.0.G033699, HL.SW.v1.0.G007377, HL.SW.v1.0.G019134, HL.SW.v1.0.G022622, HL.SW.v1.0.G019951, HL.SW.v1.0.G036271, HL.SW.v1.0.G002204, HL.SW.v1.0.G026888, HL.SW.v1.0.G007439, HL.SW.v1.0.G011474, HL.SW.v1.0.G027645,
HL.SW.v1.0.G038018, HL.SW.v1.0.G024260, HL.SW.v1.0.G027049, HL.SW.v1.0.G014142, HL.SW.v1.0.G021683, HL.SW.v1.0.G028113, HL.SW.v1.0.G032679, HL.SW.v1.0.G016882, HL.SW.v1.0.G043341, HL.SW.v1.0.G019067, HL.SW.v1.0.G006321, HL.SW.v1.0.G032307, HL.SW.v1.0.G014043, HL.SW.v1.0.G025165, HL.SW.v1.0.G011906, HL.SW.v1.0.G043265, HL.SW.v1.0.G004703, HL.SW.v1.0.G044349, HL.SW.v1.0.G034576, HL.SW.v1.0.G041630, HL.SW.v1.0.G024780, HL.SW.v1.0.G007448, HL.SW.v1.0.G021691, HL.SW.v1.0.G031619, HL.SW.v1.0.G022596,
HL.SW.v1.0.G001737, HL.SW.v1.0.G031829, HL.SW.v1.0.G031855, HL.SW.v1.0.G035844, HL.SW.v1.0.G025081, HL.SW.v1.0.G016534, HL.SW.v1.0.G003266, HL.SW.v1.0.G008112, HL.SW.v1.0.G027494, HL.SW.v1.0.G044389, HL.SW.v1.0.G023962, HL.SW.v1.0.G036295, HL.SW.v1.0.G045403, HL.SW.v1.0.G008888, HL.SW.v1.0.G028835, HL.SW.v1.0.G038321, HL.SW.v1.0.G020813, HL.SW.v1.0.G010829, HL.SW.v1.0.G034419, HL.SW.v1.0.G025131, HL.SW.v1.0.G009372, HL.SW.v1.0.G000755, HL.SW.v1.0.G036800, HL.SW.v1.0.G016167, HL.SW.v1.0.G022132,
HL.SW.v1.0.G011236, HL.SW.v1.0.G022835, HL.SW.v1.0.G021435, HL.SW.v1.0.G044720, HL.SW.v1.0.G016448, HL.SW.v1.0.G000989, HL.SW.v1.0.G043056, HL.SW.v1.0.G038374, HL.SW.v1.0.G028235, HL.SW.v1.0.G038489, HL.SW.v1.0.G009752, HL.SW.v1.0.G010311, HL.SW.v1.0.G045821, HL.SW.v1.0.G016615, HL.SW.v1.0.G016582, HL.SW.v1.0.G032753, HL.SW.v1.0.G028830, HL.SW.v1.0.G021580, HL.SW.v1.0.G040914, HL.SW.v1.0.G039401, HL.SW.v1.0.G000979, HL.SW.v1.0.G002894, HL.SW.v1.0.G043765, HL.SW.v1.0.G012254, HL.SW.v1.0.G011270,
HL.SW.v1.0.G028664, HL.SW.v1.0.G004526, HL.SW.v1.0.G026476, HL.SW.v1.0.G013374, HL.SW.v1.0.G037657, HL.SW.v1.0.G033144, HL.SW.v1.0.G015402, HL.SW.v1.0.G032376, HL.SW.v1.0.G041827, HL.SW.v1.0.G043410, HL.SW.v1.0.G010279, HL.SW.v1.0.G030785, HL.SW.v1.0.G016414, HL.SW.v1.0.G019165, HL.SW.v1.0.G022344, HL.SW.v1.0.G030451, HL.SW.v1.0.G045557, HL.SW.v1.0.G043818, HL.SW.v1.0.G000787, HL.SW.v1.0.G001870, HL.SW.v1.0.G004262, HL.SW.v1.0.G009293, HL.SW.v1.0.G025548, HL.SW.v1.0.G040534, HL.SW.v1.0.G044057,
HL.SW.v1.0.G017782, HL.SW.v1.0.G043105, HL.SW.v1.0.G006020, HL.SW.v1.0.G038938, HL.SW.v1.0.G045996, HL.SW.v1.0.G031455, HL.SW.v1.0.G026977, HL.SW.v1.0.G025106, HL.SW.v1.0.G022365, HL.SW.v1.0.G021176, HL.SW.v1.0.G021357, HL.SW.v1.0.G015838, HL.SW.v1.0.G045478, HL.SW.v1.0.G022655, HL.SW.v1.0.G011671, HL.SW.v1.0.G033622, HL.SW.v1.0.G019193, HL.SW.v1.0.G015062, HL.SW.v1.0.G009785, HL.SW.v1.0.G001402, HL.SW.v1.0.G024253, HL.SW.v1.0.G003739, HL.SW.v1.0.G032850, HL.SW.v1.0.G038924, HL.SW.v1.0.G006415,
HL.SW.v1.0.G000447, HL.SW.v1.0.G019109, HL.SW.v1.0.G045185, HL.SW.v1.0.G035629, HL.SW.v1.0.G022709, HL.SW.v1.0.G020988, HL.SW.v1.0.G036289, HL.SW.v1.0.G026790, HL.SW.v1.0.G042447, HL.SW.v1.0.G038989, HL.SW.v1.0.G017505, HL.SW.v1.0.G024936, HL.SW.v1.0.G037735, HL.SW.v1.0.G031677, HL.SW.v1.0.G034016, HL.SW.v1.0.G002377, HL.SW.v1.0.G019405, HL.SW.v1.0.G003415, HL.SW.v1.0.G004597, HL.SW.v1.0.G043671, HL.SW.v1.0.G034923, HL.SW.v1.0.G023421, HL.SW.v1.0.G017609, HL.SW.v1.0.G005619, HL.SW.v1.0.G041410,
HL.SW.v1.0.G000092, HL.SW.v1.0.G024140, HL.SW.v1.0.G043510, HL.SW.v1.0.G025479, HL.SW.v1.0.G008909, HL.SW.v1.0.G033332, HL.SW.v1.0.G023698, HL.SW.v1.0.G033028, HL.SW.v1.0.G035481, HL.SW.v1.0.G033436, HL.SW.v1.0.G022009, HL.SW.v1.0.G025420, HL.SW.v1.0.G009165, HL.SW.v1.0.G003669, HL.SW.v1.0.G012739, HL.SW.v1.0.G036628, HL.SW.v1.0.G037833, HL.SW.v1.0.G020022, HL.SW.v1.0.G040593, HL.SW.v1.0.G036576, HL.SW.v1.0.G034925, HL.SW.v1.0.G018743, HL.SW.v1.0.G040189, HL.SW.v1.0.G035398, HL.SW.v1.0.G041299,
HL.SW.v1.0.G036616, HL.SW.v1.0.G036312, HL.SW.v1.0.G002389, HL.SW.v1.0.G004812, HL.SW.v1.0.G045059, HL.SW.v1.0.G030268, HL.SW.v1.0.G036761, HL.SW.v1.0.G021817, HL.SW.v1.0.G025006, HL.SW.v1.0.G021325, HL.SW.v1.0.G025596, HL.SW.v1.0.G031896, HL.SW.v1.0.G007879, HL.SW.v1.0.G018489, HL.SW.v1.0.G007181, HL.SW.v1.0.G018952, HL.SW.v1.0.G032250, HL.SW.v1.0.G010201, HL.SW.v1.0.G032306, HL.SW.v1.0.G002217, HL.SW.v1.0.G034285, HL.SW.v1.0.G000822, HL.SW.v1.0.G042189, HL.SW.v1.0.G019152, HL.SW.v1.0.G032238,
HL.SW.v1.0.G040257, HL.SW.v1.0.G042485, HL.SW.v1.0.G024392, HL.SW.v1.0.G041594, HL.SW.v1.0.G015287, HL.SW.v1.0.G022083, HL.SW.v1.0.G027632, HL.SW.v1.0.G027489, HL.SW.v1.0.G011162, HL.SW.v1.0.G030653, HL.SW.v1.0.G045391, HL.SW.v1.0.G008504, HL.SW.v1.0.G030051, HL.SW.v1.0.G037956, HL.SW.v1.0.G008487, HL.SW.v1.0.G025759, HL.SW.v1.0.G015573, HL.SW.v1.0.G022854, HL.SW.v1.0.G026506, HL.SW.v1.0.G011227, HL.SW.v1.0.G031621, HL.SW.v1.0.G001795, HL.SW.v1.0.G040673, HL.SW.v1.0.G003155, HL.SW.v1.0.G003277,
HL.SW.v1.0.G026224, HL.SW.v1.0.G019785, HL.SW.v1.0.G020226, HL.SW.v1.0.G033585, HL.SW.v1.0.G043490, HL.SW.v1.0.G034004, HL.SW.v1.0.G040946, HL.SW.v1.0.G027412, HL.SW.v1.0.G039755, HL.SW.v1.0.G036184, HL.SW.v1.0.G037336, HL.SW.v1.0.G038894, HL.SW.v1.0.G038620, HL.SW.v1.0.G009424, HL.SW.v1.0.G029239, HL.SW.v1.0.G002768, HL.SW.v1.0.G044672, HL.SW.v1.0.G007367, HL.SW.v1.0.G012666, HL.SW.v1.0.G020945, HL.SW.v1.0.G045345, HL.SW.v1.0.G030583, HL.SW.v1.0.G028575, HL.SW.v1.0.G014984, HL.SW.v1.0.G035514,
HL.SW.v1.0.G006826, HL.SW.v1.0.G001600, HL.SW.v1.0.G030792, HL.SW.v1.0.G034811, HL.SW.v1.0.G017776, HL.SW.v1.0.G001091, HL.SW.v1.0.G017470, HL.SW.v1.0.G019192, HL.SW.v1.0.G004338, HL.SW.v1.0.G005025, HL.SW.v1.0.G039215, HL.SW.v1.0.G032248, HL.SW.v1.0.G045282, HL.SW.v1.0.G001917, HL.SW.v1.0.G046251, HL.SW.v1.0.G023683, HL.SW.v1.0.G036491, HL.SW.v1.0.G013198, HL.SW.v1.0.G005748, HL.SW.v1.0.G045467, HL.SW.v1.0.G041678, HL.SW.v1.0.G023730, HL.SW.v1.0.G037053, HL.SW.v1.0.G045429, HL.SW.v1.0.G025242,
HL.SW.v1.0.G008987, HL.SW.v1.0.G038231, HL.SW.v1.0.G028765, HL.SW.v1.0.G043931, HL.SW.v1.0.G014662, HL.SW.v1.0.G013867, HL.SW.v1.0.G005120, HL.SW.v1.0.G034590, HL.SW.v1.0.G011577, HL.SW.v1.0.G041835, HL.SW.v1.0.G003576, HL.SW.v1.0.G033738, HL.SW.v1.0.G039546, HL.SW.v1.0.G020599, HL.SW.v1.0.G025350, HL.SW.v1.0.G039767, HL.SW.v1.0.G007716, HL.SW.v1.0.G036927, HL.SW.v1.0.G004355, HL.SW.v1.0.G030725, HL.SW.v1.0.G040217, HL.SW.v1.0.G031656, HL.SW.v1.0.G035456, HL.SW.v1.0.G020684, HL.SW.v1.0.G021598,
HL.SW.v1.0.G033071, HL.SW.v1.0.G030302, HL.SW.v1.0.G020034, HL.SW.v1.0.G026801, HL.SW.v1.0.G031158, HL.SW.v1.0.G032698, HL.SW.v1.0.G037034, HL.SW.v1.0.G029230, HL.SW.v1.0.G026947, HL.SW.v1.0.G002428, HL.SW.v1.0.G040755, HL.SW.v1.0.G040184, HL.SW.v1.0.G010110, HL.SW.v1.0.G039080, HL.SW.v1.0.G027237, HL.SW.v1.0.G032237, HL.SW.v1.0.G033351, HL.SW.v1.0.G006901, HL.SW.v1.0.G003391, HL.SW.v1.0.G029210, HL.SW.v1.0.G027607, HL.SW.v1.0.G039193, HL.SW.v1.0.G028330, HL.SW.v1.0.G036469, HL.SW.v1.0.G025251,
HL.SW.v1.0.G038036, HL.SW.v1.0.G022326, HL.SW.v1.0.G027392, HL.SW.v1.0.G010621, HL.SW.v1.0.G017437, HL.SW.v1.0.G045543, HL.SW.v1.0.G005766, HL.SW.v1.0.G024284, HL.SW.v1.0.G030913, HL.SW.v1.0.G005129, HL.SW.v1.0.G008026, HL.SW.v1.0.G020618, HL.SW.v1.0.G007994, HL.SW.v1.0.G036914, HL.SW.v1.0.G022909, HL.SW.v1.0.G020770, HL.SW.v1.0.G016721, HL.SW.v1.0.G009148, HL.SW.v1.0.G004858, HL.SW.v1.0.G000676, HL.SW.v1.0.G004206, HL.SW.v1.0.G019394, HL.SW.v1.0.G031889, HL.SW.v1.0.G014209, HL.SW.v1.0.G011751,
HL.SW.v1.0.G001952, HL.SW.v1.0.G014645, HL.SW.v1.0.G023186, HL.SW.v1.0.G010486, HL.SW.v1.0.G003679, HL.SW.v1.0.G010111, HL.SW.v1.0.G032063, HL.SW.v1.0.G018267, HL.SW.v1.0.G010282, HL.SW.v1.0.G013511, HL.SW.v1.0.G040262, HL.SW.v1.0.G002847, HL.SW.v1.0.G043606, HL.SW.v1.0.G014426, HL.SW.v1.0.G004203, HL.SW.v1.0.G038356, HL.SW.v1.0.G041570, HL.SW.v1.0.G013291, HL.SW.v1.0.G040538, HL.SW.v1.0.G042927, HL.SW.v1.0.G028360, HL.SW.v1.0.G000372, HL.SW.v1.0.G030152, HL.SW.v1.0.G011338, HL.SW.v1.0.G038230,
HL.SW.v1.0.G024336, HL.SW.v1.0.G013394, HL.SW.v1.0.G019494, HL.SW.v1.0.G040514, HL.SW.v1.0.G046216, HL.SW.v1.0.G018128, HL.SW.v1.0.G011871, HL.SW.v1.0.G039909, HL.SW.v1.0.G010759, HL.SW.v1.0.G021132, HL.SW.v1.0.G045255, HL.SW.v1.0.G008615, HL.SW.v1.0.G035316, HL.SW.v1.0.G032251, HL.SW.v1.0.G024716, HL.SW.v1.0.G041686, HL.SW.v1.0.G037519, HL.SW.v1.0.G017891, HL.SW.v1.0.G001258, HL.SW.v1.0.G034391, HL.SW.v1.0.G021991, HL.SW.v1.0.G028378, HL.SW.v1.0.G034149, HL.SW.v1.0.G000136, HL.SW.v1.0.G042511,
HL.SW.v1.0.G036466, HL.SW.v1.0.G031962, HL.SW.v1.0.G007731, HL.SW.v1.0.G010200, HL.SW.v1.0.G045787, HL.SW.v1.0.G041222, HL.SW.v1.0.G016415, HL.SW.v1.0.G045342, HL.SW.v1.0.G003584, HL.SW.v1.0.G004192, HL.SW.v1.0.G022639, HL.SW.v1.0.G043275, HL.SW.v1.0.G037338, HL.SW.v1.0.G026163, HL.SW.v1.0.G023140, HL.SW.v1.0.G011891, HL.SW.v1.0.G017509, HL.SW.v1.0.G018612, HL.SW.v1.0.G041749, HL.SW.v1.0.G003853, HL.SW.v1.0.G013650, HL.SW.v1.0.G016413, HL.SW.v1.0.G037681, HL.SW.v1.0.G026018, HL.SW.v1.0.G039505,
HL.SW.v1.0.G044788, HL.SW.v1.0.G003282, HL.SW.v1.0.G017613, HL.SW.v1.0.G012965, HL.SW.v1.0.G032138, HL.SW.v1.0.G032982, HL.SW.v1.0.G018404, HL.SW.v1.0.G005672, HL.SW.v1.0.G030914, HL.SW.v1.0.G016135, HL.SW.v1.0.G043380, HL.SW.v1.0.G013904, HL.SW.v1.0.G042939, HL.SW.v1.0.G015892, HL.SW.v1.0.G031513, HL.SW.v1.0.G019848, HL.SW.v1.0.G014868, HL.SW.v1.0.G004964, HL.SW.v1.0.G021875, HL.SW.v1.0.G005055, HL.SW.v1.0.G041973, HL.SW.v1.0.G021197, HL.SW.v1.0.G041826, HL.SW.v1.0.G036000, HL.SW.v1.0.G009681,
HL.SW.v1.0.G007513, HL.SW.v1.0.G022392, HL.SW.v1.0.G026408, HL.SW.v1.0.G036248, HL.SW.v1.0.G042103, HL.SW.v1.0.G027951, HL.SW.v1.0.G030544, HL.SW.v1.0.G041661, HL.SW.v1.0.G007300, HL.SW.v1.0.G025904, HL.SW.v1.0.G035311, HL.SW.v1.0.G028458, HL.SW.v1.0.G018931, HL.SW.v1.0.G031330, HL.SW.v1.0.G007156, HL.SW.v1.0.G022728, HL.SW.v1.0.G028739, HL.SW.v1.0.G024737, HL.SW.v1.0.G009918, HL.SW.v1.0.G042756, HL.SW.v1.0.G042707, HL.SW.v1.0.G026021, HL.SW.v1.0.G016068, HL.SW.v1.0.G003575, HL.SW.v1.0.G016454,
HL.SW.v1.0.G039798, HL.SW.v1.0.G020838, HL.SW.v1.0.G028911, HL.SW.v1.0.G040606, HL.SW.v1.0.G015985, HL.SW.v1.0.G036514, HL.SW.v1.0.G044115, HL.SW.v1.0.G008372, HL.SW.v1.0.G021659, HL.SW.v1.0.G011319, HL.SW.v1.0.G038869, HL.SW.v1.0.G019352, HL.SW.v1.0.G039107, HL.SW.v1.0.G020949, HL.SW.v1.0.G002208, HL.SW.v1.0.G023041, HL.SW.v1.0.G013908, HL.SW.v1.0.G039986, HL.SW.v1.0.G042125, HL.SW.v1.0.G012218, HL.SW.v1.0.G043892, HL.SW.v1.0.G015066, HL.SW.v1.0.G031779, HL.SW.v1.0.G041910, HL.SW.v1.0.G028653,
HL.SW.v1.0.G027877, HL.SW.v1.0.G027106, HL.SW.v1.0.G010261, HL.SW.v1.0.G026261, HL.SW.v1.0.G012421, HL.SW.v1.0.G024420, HL.SW.v1.0.G015588, HL.SW.v1.0.G000403, HL.SW.v1.0.G017917, HL.SW.v1.0.G032135, HL.SW.v1.0.G019665, HL.SW.v1.0.G001289, HL.SW.v1.0.G014848, HL.SW.v1.0.G003089, HL.SW.v1.0.G002914, HL.SW.v1.0.G046188, HL.SW.v1.0.G001839, HL.SW.v1.0.G017877, HL.SW.v1.0.G027089, HL.SW.v1.0.G036461, HL.SW.v1.0.G046574, HL.SW.v1.0.G038213, HL.SW.v1.0.G022731, HL.SW.v1.0.G026458, HL.SW.v1.0.G009270,
HL.SW.v1.0.G008137, HL.SW.v1.0.G005920, HL.SW.v1.0.G019706, HL.SW.v1.0.G029925, HL.SW.v1.0.G030953, HL.SW.v1.0.G034229, HL.SW.v1.0.G041920, HL.SW.v1.0.G020471, HL.SW.v1.0.G020583, HL.SW.v1.0.G020728, HL.SW.v1.0.G041948, HL.SW.v1.0.G032314, HL.SW.v1.0.G007123, HL.SW.v1.0.G000004, HL.SW.v1.0.G004900, HL.SW.v1.0.G024147, HL.SW.v1.0.G042399, HL.SW.v1.0.G014260, HL.SW.v1.0.G010328, HL.SW.v1.0.G033708, HL.SW.v1.0.G009764, HL.SW.v1.0.G027401, HL.SW.v1.0.G011883, HL.SW.v1.0.G018055, HL.SW.v1.0.G039428,
HL.SW.v1.0.G013697, HL.SW.v1.0.G032449, HL.SW.v1.0.G028524, HL.SW.v1.0.G042521, HL.SW.v1.0.G019741, HL.SW.v1.0.G020023, HL.SW.v1.0.G003577, HL.SW.v1.0.G024544, HL.SW.v1.0.G043336, HL.SW.v1.0.G004260, HL.SW.v1.0.G043872, HL.SW.v1.0.G023921, HL.SW.v1.0.G002743, HL.SW.v1.0.G008370, HL.SW.v1.0.G014117, HL.SW.v1.0.G041813, HL.SW.v1.0.G016070, HL.SW.v1.0.G006337, HL.SW.v1.0.G038028, HL.SW.v1.0.G038939, HL.SW.v1.0.G017070, HL.SW.v1.0.G022887, HL.SW.v1.0.G003149, HL.SW.v1.0.G015660, HL.SW.v1.0.G016800,
HL.SW.v1.0.G006998, HL.SW.v1.0.G028662, HL.SW.v1.0.G043668, HL.SW.v1.0.G025360, HL.SW.v1.0.G013669, HL.SW.v1.0.G034703, HL.SW.v1.0.G046198, HL.SW.v1.0.G015842, HL.SW.v1.0.G038645, HL.SW.v1.0.G011271, HL.SW.v1.0.G041604, HL.SW.v1.0.G020237, HL.SW.v1.0.G018054, HL.SW.v1.0.G018937, HL.SW.v1.0.G034599, HL.SW.v1.0.G024825, HL.SW.v1.0.G008737, HL.SW.v1.0.G040795, HL.SW.v1.0.G016479, HL.SW.v1.0.G042681, HL.SW.v1.0.G034844, HL.SW.v1.0.G027784, HL.SW.v1.0.G009799, HL.SW.v1.0.G020349, HL.SW.v1.0.G007183,
HL.SW.v1.0.G036733, HL.SW.v1.0.G011953, HL.SW.v1.0.G042800, HL.SW.v1.0.G041182, HL.SW.v1.0.G044146, HL.SW.v1.0.G004979, HL.SW.v1.0.G023540, HL.SW.v1.0.G034201, HL.SW.v1.0.G027893, HL.SW.v1.0.G040298, HL.SW.v1.0.G020364, HL.SW.v1.0.G029889, HL.SW.v1.0.G029537, HL.SW.v1.0.G017980, HL.SW.v1.0.G037154, HL.SW.v1.0.G003760, HL.SW.v1.0.G031920, HL.SW.v1.0.G009537, HL.SW.v1.0.G017355, HL.SW.v1.0.G027450, HL.SW.v1.0.G021964, HL.SW.v1.0.G039680, HL.SW.v1.0.G042501, HL.SW.v1.0.G038592, HL.SW.v1.0.G002327,
HL.SW.v1.0.G018461, HL.SW.v1.0.G026836, HL.SW.v1.0.G043334, HL.SW.v1.0.G015019, HL.SW.v1.0.G012477, HL.SW.v1.0.G035061, HL.SW.v1.0.G039265, HL.SW.v1.0.G043643, HL.SW.v1.0.G028346, HL.SW.v1.0.G002708, HL.SW.v1.0.G009834, HL.SW.v1.0.G031655, HL.SW.v1.0.G018708, HL.SW.v1.0.G045166, HL.SW.v1.0.G021685, HL.SW.v1.0.G033823, HL.SW.v1.0.G009184, HL.SW.v1.0.G034864, HL.SW.v1.0.G007434, HL.SW.v1.0.G032987, HL.SW.v1.0.G040677, HL.SW.v1.0.G036964, HL.SW.v1.0.G023521, HL.SW.v1.0.G011113, HL.SW.v1.0.G019504,
HL.SW.v1.0.G033093, HL.SW.v1.0.G028939, HL.SW.v1.0.G001090, HL.SW.v1.0.G036217, HL.SW.v1.0.G028133, HL.SW.v1.0.G015718, HL.SW.v1.0.G013763, HL.SW.v1.0.G032323, HL.SW.v1.0.G012318, HL.SW.v1.0.G046196, HL.SW.v1.0.G002495, HL.SW.v1.0.G033967, HL.SW.v1.0.G014923, HL.SW.v1.0.G017313, HL.SW.v1.0.G010807, HL.SW.v1.0.G044422, HL.SW.v1.0.G025231, HL.SW.v1.0.G031540, HL.SW.v1.0.G032350, HL.SW.v1.0.G038350, HL.SW.v1.0.G043882, HL.SW.v1.0.G030809, HL.SW.v1.0.G020196, HL.SW.v1.0.G043358, HL.SW.v1.0.G045781,
HL.SW.v1.0.G045911, HL.SW.v1.0.G002404, HL.SW.v1.0.G025103, HL.SW.v1.0.G020752, HL.SW.v1.0.G017153, HL.SW.v1.0.G043922, HL.SW.v1.0.G012605, HL.SW.v1.0.G031603, HL.SW.v1.0.G035487, HL.SW.v1.0.G030035, HL.SW.v1.0.G017108, HL.SW.v1.0.G006250, HL.SW.v1.0.G006947, HL.SW.v1.0.G004131, HL.SW.v1.0.G023332, HL.SW.v1.0.G007540, HL.SW.v1.0.G033214, HL.SW.v1.0.G031034, HL.SW.v1.0.G046496, HL.SW.v1.0.G017563, HL.SW.v1.0.G033386, HL.SW.v1.0.G013381, HL.SW.v1.0.G046068, HL.SW.v1.0.G028718, HL.SW.v1.0.G009900,
HL.SW.v1.0.G000509, HL.SW.v1.0.G046379, HL.SW.v1.0.G004705, HL.SW.v1.0.G027946, HL.SW.v1.0.G015308, HL.SW.v1.0.G043184, HL.SW.v1.0.G008867, HL.SW.v1.0.G007275, HL.SW.v1.0.G006834, HL.SW.v1.0.G031117, HL.SW.v1.0.G022748, HL.SW.v1.0.G012964, HL.SW.v1.0.G037303, HL.SW.v1.0.G026608, HL.SW.v1.0.G017828, HL.SW.v1.0.G000870, HL.SW.v1.0.G021647, HL.SW.v1.0.G004785, HL.SW.v1.0.G037594, HL.SW.v1.0.G016145, HL.SW.v1.0.G029952, HL.SW.v1.0.G001595, HL.SW.v1.0.G016918, HL.SW.v1.0.G045802, HL.SW.v1.0.G029169,
HL.SW.v1.0.G006816, HL.SW.v1.0.G041381, HL.SW.v1.0.G009568, HL.SW.v1.0.G014689, HL.SW.v1.0.G041845, HL.SW.v1.0.G013466, HL.SW.v1.0.G009811, HL.SW.v1.0.G023139, HL.SW.v1.0.G018947, HL.SW.v1.0.G030584, HL.SW.v1.0.G026282, HL.SW.v1.0.G042585, HL.SW.v1.0.G033710, HL.SW.v1.0.G021148, HL.SW.v1.0.G022140, HL.SW.v1.0.G041283, HL.SW.v1.0.G002594, HL.SW.v1.0.G044229, HL.SW.v1.0.G039179, HL.SW.v1.0.G045590, HL.SW.v1.0.G039331, HL.SW.v1.0.G025648, HL.SW.v1.0.G013148, HL.SW.v1.0.G009588, HL.SW.v1.0.G011770,
HL.SW.v1.0.G032718, HL.SW.v1.0.G027703, HL.SW.v1.0.G006172, HL.SW.v1.0.G004674, HL.SW.v1.0.G010382, HL.SW.v1.0.G019139, HL.SW.v1.0.G034771, HL.SW.v1.0.G017204, HL.SW.v1.0.G036965, HL.SW.v1.0.G041924, HL.SW.v1.0.G041055, HL.SW.v1.0.G046275, HL.SW.v1.0.G031300, HL.SW.v1.0.G021051, HL.SW.v1.0.G014802, HL.SW.v1.0.G031991, HL.SW.v1.0.G012802, HL.SW.v1.0.G044472, HL.SW.v1.0.G014298, HL.SW.v1.0.G043559, HL.SW.v1.0.G007333, HL.SW.v1.0.G042680, HL.SW.v1.0.G030356, HL.SW.v1.0.G020651, HL.SW.v1.0.G001226,
HL.SW.v1.0.G043619, HL.SW.v1.0.G001392, HL.SW.v1.0.G015553, HL.SW.v1.0.G023484, HL.SW.v1.0.G011272, HL.SW.v1.0.G023376, HL.SW.v1.0.G028768, HL.SW.v1.0.G039399, HL.SW.v1.0.G012789, HL.SW.v1.0.G003722, HL.SW.v1.0.G032795, HL.SW.v1.0.G033721, HL.SW.v1.0.G013193, HL.SW.v1.0.G006955, HL.SW.v1.0.G025141, HL.SW.v1.0.G040408, HL.SW.v1.0.G005463, HL.SW.v1.0.G017630, HL.SW.v1.0.G019753, HL.SW.v1.0.G041787, HL.SW.v1.0.G003697, HL.SW.v1.0.G038684, HL.SW.v1.0.G032477, HL.SW.v1.0.G024076, HL.SW.v1.0.G016231,
HL.SW.v1.0.G040977, HL.SW.v1.0.G003828, HL.SW.v1.0.G034748, HL.SW.v1.0.G029451, HL.SW.v1.0.G003631, HL.SW.v1.0.G014776, HL.SW.v1.0.G020259, HL.SW.v1.0.G010528, HL.SW.v1.0.G000628, HL.SW.v1.0.G005785, HL.SW.v1.0.G037831, HL.SW.v1.0.G023583, HL.SW.v1.0.G036474, HL.SW.v1.0.G033489, HL.SW.v1.0.G037987, HL.SW.v1.0.G013453, HL.SW.v1.0.G040201, HL.SW.v1.0.G017664, HL.SW.v1.0.G003881, HL.SW.v1.0.G014253, HL.SW.v1.0.G042192, HL.SW.v1.0.G020854, HL.SW.v1.0.G007634, HL.SW.v1.0.G013300, HL.SW.v1.0.G013699,
HL.SW.v1.0.G041287, HL.SW.v1.0.G025090, HL.SW.v1.0.G007489, HL.SW.v1.0.G040225, HL.SW.v1.0.G021034, HL.SW.v1.0.G028672, HL.SW.v1.0.G000382, HL.SW.v1.0.G019354, HL.SW.v1.0.G031953, HL.SW.v1.0.G023843, HL.SW.v1.0.G010026, HL.SW.v1.0.G010034, HL.SW.v1.0.G008805, HL.SW.v1.0.G016711, HL.SW.v1.0.G000020, HL.SW.v1.0.G008377, HL.SW.v1.0.G011620, HL.SW.v1.0.G037984, HL.SW.v1.0.G010325, HL.SW.v1.0.G027802, HL.SW.v1.0.G020076, HL.SW.v1.0.G027205, HL.SW.v1.0.G040080, HL.SW.v1.0.G046432, HL.SW.v1.0.G029394,
HL.SW.v1.0.G039788, HL.SW.v1.0.G014257, HL.SW.v1.0.G014900, HL.SW.v1.0.G012728, HL.SW.v1.0.G010024, HL.SW.v1.0.G030605, HL.SW.v1.0.G045666, HL.SW.v1.0.G002087, HL.SW.v1.0.G043939, HL.SW.v1.0.G045936, HL.SW.v1.0.G003554, HL.SW.v1.0.G009608, HL.SW.v1.0.G018710, HL.SW.v1.0.G033067, HL.SW.v1.0.G020102, HL.SW.v1.0.G038664, HL.SW.v1.0.G020204, HL.SW.v1.0.G023331, HL.SW.v1.0.G035021, HL.SW.v1.0.G028827, HL.SW.v1.0.G012982, HL.SW.v1.0.G021591, HL.SW.v1.0.G018286, HL.SW.v1.0.G022928, HL.SW.v1.0.G038618,
HL.SW.v1.0.G021563, HL.SW.v1.0.G015840, HL.SW.v1.0.G014977, HL.SW.v1.0.G012217, HL.SW.v1.0.G012307, HL.SW.v1.0.G006936, HL.SW.v1.0.G045434, HL.SW.v1.0.G002687, HL.SW.v1.0.G037250, HL.SW.v1.0.G003432, HL.SW.v1.0.G017679, HL.SW.v1.0.G000842, HL.SW.v1.0.G010962, HL.SW.v1.0.G036454, HL.SW.v1.0.G019183, HL.SW.v1.0.G000717, HL.SW.v1.0.G028999, HL.SW.v1.0.G008000, HL.SW.v1.0.G015534, HL.SW.v1.0.G004562, HL.SW.v1.0.G033325, HL.SW.v1.0.G000587, HL.SW.v1.0.G016453, HL.SW.v1.0.G004280, HL.SW.v1.0.G038811,
HL.SW.v1.0.G008561, HL.SW.v1.0.G024059, HL.SW.v1.0.G024987, HL.SW.v1.0.G008323, HL.SW.v1.0.G042582, HL.SW.v1.0.G036642, HL.SW.v1.0.G041467, HL.SW.v1.0.G041104, HL.SW.v1.0.G016293, HL.SW.v1.0.G038424, HL.SW.v1.0.G021715, HL.SW.v1.0.G017725, HL.SW.v1.0.G035790, HL.SW.v1.0.G009757, HL.SW.v1.0.G045248, HL.SW.v1.0.G042785, HL.SW.v1.0.G038649, HL.SW.v1.0.G007321, HL.SW.v1.0.G009360, HL.SW.v1.0.G023328, HL.SW.v1.0.G020111, HL.SW.v1.0.G009050, HL.SW.v1.0.G040009, HL.SW.v1.0.G012656, HL.SW.v1.0.G026990,
HL.SW.v1.0.G028952, HL.SW.v1.0.G027233, HL.SW.v1.0.G027857, HL.SW.v1.0.G024774, HL.SW.v1.0.G036714, HL.SW.v1.0.G021348, HL.SW.v1.0.G041150, HL.SW.v1.0.G007542, HL.SW.v1.0.G040260, HL.SW.v1.0.G032926, HL.SW.v1.0.G046018, HL.SW.v1.0.G016128, HL.SW.v1.0.G034843, HL.SW.v1.0.G001554, HL.SW.v1.0.G012423, HL.SW.v1.0.G027210, HL.SW.v1.0.G011839, HL.SW.v1.0.G038183, HL.SW.v1.0.G021335, HL.SW.v1.0.G037414, HL.SW.v1.0.G004844, HL.SW.v1.0.G029020, HL.SW.v1.0.G037339, HL.SW.v1.0.G006191, HL.SW.v1.0.G004719,
HL.SW.v1.0.G032951, HL.SW.v1.0.G025029, HL.SW.v1.0.G025423, HL.SW.v1.0.G004287, HL.SW.v1.0.G001432, HL.SW.v1.0.G037985, HL.SW.v1.0.G000570, HL.SW.v1.0.G021677, HL.SW.v1.0.G024670, HL.SW.v1.0.G039178, HL.SW.v1.0.G001409, HL.SW.v1.0.G000574, HL.SW.v1.0.G015005, HL.SW.v1.0.G038882, HL.SW.v1.0.G018807, HL.SW.v1.0.G024263, HL.SW.v1.0.G011829, HL.SW.v1.0.G010107, HL.SW.v1.0.G029437, HL.SW.v1.0.G016795, HL.SW.v1.0.G040367, HL.SW.v1.0.G019234, HL.SW.v1.0.G039912, HL.SW.v1.0.G045706, HL.SW.v1.0.G029578,
HL.SW.v1.0.G041642, HL.SW.v1.0.G035493, HL.SW.v1.0.G037331, HL.SW.v1.0.G007726, HL.SW.v1.0.G026860, HL.SW.v1.0.G022516, HL.SW.v1.0.G007768, HL.SW.v1.0.G016080, HL.SW.v1.0.G000745, HL.SW.v1.0.G025379, HL.SW.v1.0.G027961, HL.SW.v1.0.G007405, HL.SW.v1.0.G018356, HL.SW.v1.0.G037859, HL.SW.v1.0.G030648, HL.SW.v1.0.G029523, HL.SW.v1.0.G031613, HL.SW.v1.0.G019232, HL.SW.v1.0.G013599, HL.SW.v1.0.G022651, HL.SW.v1.0.G015277, HL.SW.v1.0.G017170, HL.SW.v1.0.G040641, HL.SW.v1.0.G008512, HL.SW.v1.0.G032190,
HL.SW.v1.0.G034750, HL.SW.v1.0.G020991
